71388.4 (emmamglass/ProbioticsAndWomensHealth): fatty acid beta-oxidation II (peroxisome)
Organism: Vibrio halioticoli
3 reactions and 2 genes.
The model file names no subsystems; reactions are grouped by the subsystem or pathway that their identifiers have in BiGG, VMH, KEGG or MetaCyc, so a group may be only a fragment of its pathway.
Identifiers like vbr:A6E01_09595 are KEGG genes, often of other species, which seem to stand in for this genome's matching genes.

- O2 + Myristoyl-CoA -> H2O2 + (2E)-Tetradecenoyl-CoA in the cytosol. Acyl-Coa Oxidase (EC 1.3.3.6), encoded by vbr:A6E01_09595 or vbr:A6E01_07125.
- O2 + Palmitoyl-CoA -> H2O2 + (2E)-Hexadecenoyl-CoA in the cytosol. Acyl-Coa Oxidase (EC 1.3.3.6), encoded by vbr:A6E01_09595 or vbr:A6E01_07125.
- O2 + Hexanoyl-CoA -> H2O2 + (2E)-Hexenoyl-CoA in the cytosol. Acyl-Coa Oxidase (EC 1.3.3.6), encoded by vbr:A6E01_09595 or vbr:A6E01_07125.

Genes: vbr:A6E01_09595, vbr:A6E01_07125